A KEGG organism pathway
Organism: Methyloceanibacter caenitepidi (Prokaryotes > Bacteria > Alphaproteobacteria > Methyloceanibacter)
Projected from a reference pathway through KEGG orthologs, so not all of it need apply to this organism.
Only part of this genome's gene assignments is listed here.

## Reaction sequence 1
Step 1: Glycine => L-Serine. 5,10-Methylenetetrahydrofolate + Glycine + H2O <=> Tetrahydrofolate + L-Serine (R00945, EC 2.1.2.1). Catalysed by glycine hydroxymethyltransferase: GL4_1969.
Step 2: L-Serine => Hydroxypyruvate. L-Serine + Glyoxylate <=> Hydroxypyruvate + Glycine (R00588, EC 2.6.1.45). Catalysed by alanine-glyoxylate transaminase / serine-glyoxylate transaminase / serine-pyruvate transaminase: GL4_3378.
Step 3: Hydroxypyruvate => D-Glycerate. D-Glycerate + NAD+ <=> Hydroxypyruvate + NADH + H+ (R01388, EC 1.1.1.29). Catalysed by glycerate dehydrogenase: GL4_3377.
Step 4: D-Glycerate => 2-Phospho-D-glycerate. D-Glycerate + ATP <=> 2-Phospho-D-glycerate + ADP (R08572, EC 2.7.1.165). Catalysed by glycerate 2-kinase: GL4_3381.
Step 5: 2-Phospho-D-glycerate <=> Phosphoenolpyruvate. 2-Phospho-D-glycerate <=> Phosphoenolpyruvate + H2O (R00658, EC 4.2.1.11). Catalysed by enolase 1/2/3: GL4_2130.
Step 6: Phosphoenolpyruvate => Oxaloacetate. Orthophosphate + Oxaloacetate <=> H2O + Phosphoenolpyruvate + CO2 (R00345, EC 4.1.1.31). Catalysed by phosphoenolpyruvate carboxylase: GL4_3372.
Step 7: Oxaloacetate => (S)-Malate. (S)-Malate + NAD+ <=> Oxaloacetate + NADH + H+ (R00342, EC 1.1.1.37). Catalysed by malate dehydrogenase: GL4_0105.
Step 8: (S)-Malate => L-Malyl-CoA. ATP + (S)-Malate + CoA <=> ADP + Orthophosphate + L-Malyl-CoA (R01256, EC 6.2.1.9). Catalysed by malate-CoA ligase subunit alpha: GL4_3373; malate-CoA ligase subunit beta: GL4_3374.
Step 9: L-Malyl-CoA => Glyoxylate. L-Malyl-CoA <=> Acetyl-CoA + Glyoxylate (R00473, EC 4.1.3.24). Catalysed by malyl-CoA/(S)-citramalyl-CoA lyase: GL4_3371.
Step 10: Glyoxylate => Glycine. Reaction R00588 (GL4_3378), as in step 2 of reaction sequence 1.

## Reaction sequence 2
Step 1: 3-Phospho-D-glycerate => 3-Phosphonooxypyruvate. 3-Phospho-D-glycerate + NAD+ <=> 3-Phosphonooxypyruvate + NADH + H+ (R01513, EC 1.1.1.95). Catalysed by D-3-phosphoglycerate dehydrogenase / 2-oxoglutarate reductase: GL4_1320.
Step 2: 3-Phosphonooxypyruvate => O-Phospho-L-serine. O-Phospho-L-serine + 2-Oxoglutarate <=> 3-Phosphonooxypyruvate + L-Glutamate (R04173, EC 2.6.1.52). Catalysed by phosphoserine aminotransferase: GL4_2993.
Step 3: O-Phospho-L-serine => L-Serine. O-Phospho-L-serine + H2O <=> L-Serine + Orthophosphate (R00582, EC 3.1.3.3). Catalysed by phosphoserine phosphatase: GL4_1321.

## Reaction sequence 3 (genes listed for only part of it)
Step 1: D-Glyceraldehyde 3-phosphate => (5-Formylfuran-3-yl)methyl phosphate. (5-Formylfuran-3-yl)methyl phosphate + Orthophosphate + 2 H2O <=> 2 D-Glyceraldehyde 3-phosphate (R10935, EC 4.2.3.153). Catalysed by (5-formylfuran-3-yl)methyl phosphate synthase: GL4_1772.
Step 2: (5-Formylfuran-3-yl)methyl phosphate => [5-(Aminomethyl)furan-3-yl]methyl phosphate. Reaction R11038.
Step 3: [5-(Aminomethyl)furan-3-yl]methyl phosphate => [5-(Aminomethyl)furan-3-yl]methyl diphosphate. [5-(Aminomethyl)furan-3-yl]methyl phosphate + ATP <=> [5-(Aminomethyl)furan-3-yl]methyl diphosphate + ADP (R11039, EC 2.7.4.31). Catalysed by 5-(aminomethyl)-3-furanmethanol phosphate kinase: GL4_1774.
Step 4: New starting compound: L-Tyrosine => Tyramine. Reaction R00736.
Step 5: Tyramine => gamma-Glutamyltyramine. Reaction R10902.
Step 6: [5-(Aminomethyl)furan-3-yl]methyl diphosphate + gamma-Glutamyltyramine => (4-{4-[2-(gamma-L-Glutamylamino)ethyl]phenoxymethyl}furan-2-yl)methanamine. [5-(Aminomethyl)furan-3-yl]methyl diphosphate + gamma-Glutamyltyramine <=> (4-{4-[2-(gamma-L-Glutamylamino)ethyl]phenoxymethyl}furan-2-yl)methanamine + Diphosphate (R11040, EC 2.5.1.131). Catalysed by (4-(4-[2-(gamma-L-glutamylamino)ethyl]phenoxymethyl)furan-2-yl)methanamine synthase: GL4_1781.

## Further reactions
- CO2 => Formylmethanofuran. Formylmethanofuran + 2 Oxidized ferredoxin + H2O <=> Methanofuran + 2 Reduced ferredoxin + CO2 + 2 H+ (R03015, EC 1.2.7.12). Catalysed by formylmethanofuran dehydrogenase subunit A: GL4_1793; formylmethanofuran dehydrogenase subunit B: GL4_1792; formylmethanofuran dehydrogenase subunit C: GL4_1795.
- Formylmethanofuran => 5-Formyl-5,6,7,8-tetrahydromethanopterin. Formylmethanofuran + 5,6,7,8-Tetrahydromethanopterin <=> Methanofuran + 5-Formyl-5,6,7,8-tetrahydromethanopterin (R03390, EC 2.3.1.101). Catalysed by formylmethanofuran--tetrahydromethanopterin N-formyltransferase: GL4_1794.
- 5-Formyl-5,6,7,8-tetrahydromethanopterin <=> 5,10-Methenyltetrahydromethanopterin. 5,10-Methenyltetrahydromethanopterin + H2O <=> 5-Formyl-5,6,7,8-tetrahydromethanopterin + H+ (R03464, EC 3.5.4.27). Catalysed by methenyltetrahydromethanopterin cyclohydrolase: GL4_1786.
- Acetate <=> Acetyl phosphate. ATP + Acetate <=> ADP + Acetyl phosphate (R00315, EC 2.7.2.1). Catalysed by acetate kinase: GL4_0383.
- Acetate <=> Acetyl-CoA. ATP + Acetate + CoA <=> AMP + Diphosphate + Acetyl-CoA (R00235, EC 6.2.1.1). Catalysed by acetyl-CoA synthetase: GL4_0367.
- (2R)-3-Sulfolactate => 3-Sulfopyruvate. (2R)-3-Sulfolactate + NAD+ <=> 3-Sulfopyruvate + NADH + H+ (R07136, EC 1.1.1.37). Catalysed by malate dehydrogenase: GL4_0105.
- Glycerone phosphate <=> D-Fructose 1,6-bisphosphate. D-Fructose 1,6-bisphosphate <=> Glycerone phosphate + D-Glyceraldehyde 3-phosphate (R01068, EC 4.1.2.13). Catalysed by fructose-bisphosphate aldolase, class I: GL4_2760.
- D-Fructose 1,6-bisphosphate => D-Fructose 6-phosphate. D-Fructose 1,6-bisphosphate + H2O <=> D-Fructose 6-phosphate + Orthophosphate (R00762, EC 3.1.3.11). Catalysed by fructose-1,6-bisphosphatase II: GL4_1645; fructose-1,6-bisphosphatase II / sedoheptulose-1,7-bisphosphatase: GL4_2015.
- D-Fructose 6-phosphate => D-Fructose 1,6-bisphosphate. ATP + D-Fructose 6-phosphate <=> ADP + D-Fructose 1,6-bisphosphate (R00756, EC 2.7.1.11). Catalysed by ATP-dependent phosphofructokinase / diphosphate-dependent phosphofructokinase: GL4_0665.
- Methanol => Formaldehyde. Methanol + 2 Ferricytochrome cL <=> Formaldehyde + 2 Ferrocytochrome cL + 2 H+ (R01146, EC 1.1.2.7). Catalysed by methanol dehydrogenase (cytochrome c) subunit 1: GL4_0421; methanol dehydrogenase (cytochrome c) subunit 2: GL4_0424.
- L-Serine => 5,10-Methylenetetrahydromethanopterin. L-Serine + 5,6,7,8-Tetrahydromethanopterin <=> 5,10-Methylenetetrahydromethanopterin + Glycine + H2O (R09099, EC 2.1.2.1). Catalysed by glycine hydroxymethyltransferase: GL4_1969.
- 5,10-Methylenetetrahydromethanopterin => 5,10-Methenyltetrahydromethanopterin. 5,10-Methylenetetrahydromethanopterin + NADP+ <=> 5,10-Methenyltetrahydromethanopterin + NADPH (R08059, EC 1.5.1.-). Catalysed by methylenetetrahydrofolate/methylenetetrahydromethanopterin dehydrogenase (NADP+): GL4_3376; methylene-tetrahydromethanopterin dehydrogenase: GL4_1788.
- 2-Phospho-D-glycerate <=> 3-Phospho-D-glycerate (R01518, EC 5.4.2.11). Catalysed by 2,3-bisphosphoglycerate-dependent phosphoglycerate mutase: GL4_0197, GL4_0292.
- Formate => CO2. Formate + NAD+ <=> H+ + CO2 + NADH (R00519, EC 1.17.1.9). Catalysed by formate dehydrogenase: GL4_0089; formate dehydrogenase iron-sulfur subunit: GL4_1369; formate dehydrogenase subunit delta: GL4_1367; formate dehydrogenase subunit gamma: GL4_1370; formate dehydrogenase beta subunit: GL4_3221.
- Formylmethanofuran => Formate. Formylmethanofuran + H2O <=> Formate + Methanofuran (R08060, EC 1.2.7.12). Catalysed by formylmethanofuran dehydrogenase subunit A: GL4_1793; formylmethanofuran dehydrogenase subunit B: GL4_1792; formylmethanofuran dehydrogenase subunit C: GL4_1795.
- Pyruvate => Phosphoenolpyruvate. ATP + Pyruvate + H2O <=> AMP + Phosphoenolpyruvate + Orthophosphate (R00199, EC 2.7.9.2). Catalysed by pyruvate, water dikinase: GL4_1263.
- Methylamine => N-Methyl-L-glutamate. Methylamine + L-Glutamate <=> Ammonia + N-Methyl-L-glutamate (R01586, EC 2.1.1.21). Catalysed by methylamine---glutamate N-methyltransferase subunit C: GL4_0800, GL4_2647.
- N-Methyl-L-glutamate => Formaldehyde. N-Methyl-L-glutamate + Acceptor + H2O <=> L-Glutamate + Formaldehyde + Reduced acceptor (R00609, EC 1.5.99.5). Catalysed by methylglutamate dehydrogenase subunit A: GL4_0805; methylglutamate dehydrogenase subunit B: GL4_0806; methylglutamate dehydrogenase subunit C: GL4_0807; methylglutamate dehydrogenase subunit D: GL4_0808.
- Dimethylamine => Methylamine. Dimethylamine + H2O + Electron-transferring flavoprotein <=> Methylamine + Formaldehyde + Reduced electron-transferring flavoprotein (R01588, EC 1.5.8.1). Catalysed by dimethylamine/trimethylamine dehydrogenase: GL4_2663.
- Trimethylamine => Dimethylamine. Trimethylamine + H2O + Electron-transferring flavoprotein <=> Dimethylamine + Formaldehyde + Reduced electron-transferring flavoprotein (R02511, EC 1.5.8.2). Catalysed by dimethylamine/trimethylamine dehydrogenase: GL4_2663.

## Other genes on the map
- GL4_0422: mxaJ protein [K16254]
- GL4_0423: cytochrome c-L [K16255]
- GL4_0427: mxaA protein [K16256]
- GL4_0428: mxaC protein [K16257]
- GL4_0429: mxaK protein [K16258]
- GL4_0430: mxaL protein [K16259]

The pathway described above: Methane metabolism - Methyloceanibacter caenitepidi
KEGG pathway mcg00680
Class: Metabolism > Energy metabolism

## Modules complete in this genome
- Serine biosynthesis, glycerate-3P => serine (M00020)
- Formaldehyde assimilation, serine pathway (M00346)
